Pathway: Polycyclic aromatic hydrocarbon degradation - Neorhizobium galegae bv. officinalis bv. officinalis HAMBI 1141
KEGG pathway ngl00624
Organism: Neorhizobium galegae bv. officinalis bv. officinalis HAMBI 1141 (Prokaryotes > Bacteria > Alphaproteobacteria > Neorhizobium)
Projected from a reference pathway through KEGG orthologs, so not all of it need apply to this organism.
Class: Metabolism > Xenobiotics biodegradation and metabolism

[Reactions]
  3,4-Dihydroxybenzoate => 3-Carboxy-cis,cis-muconate. 3,4-Dihydroxybenzoate + Oxygen <=> 3-Carboxy-cis,cis-muconate (R01631, EC 1.13.11.3). Catalysed by protocatechuate 3,4-dioxygenase, alpha subunit: RG1141_PA00620; protocatechuate 3,4-dioxygenase, beta subunit: RG1141_PA00630.
  3,4-Dihydroxybenzoate => 4-Carboxy-2-hydroxymuconate semialdehyde. 3,4-Dihydroxybenzoate + Oxygen <=> 4-Carboxy-2-hydroxymuconate semialdehyde (R01632, EC 1.13.11.8). Catalysed by protocatechuate 4,5-dioxygenase, alpha chain: RG1141_CH01050; protocatechuate 4,5-dioxygenase, beta chain: RG1141_CH01060.
